Galactose metabolism in unclassified Clostridiales 6 (metagenomic species pangenome msp_0492)
Subsystem of Gut microbiome atlas model msp_0492, a genome-scale metabolic model of unclassified Clostridiales 6 (metagenomic species pangenome msp_0492). It holds 21 reactions.
The model file names no subsystems; reactions are grouped by the subsystem or pathway that their identifiers have in BiGG, VMH, KEGG or MetaCyc, so a group may be only a fragment of its pathway.

1. UDPglucose 4-epimerase, EC 5.1.3.2
   UDP-glucose <-> UDP-galactose  (cytosol)

2. UDP-D-galactopyranose furanomutase, EC 5.4.99.9
   UDP-galactose <-> UDP-D-galacto-1,4-furanose  (cytosol)

3. UDPglucose:alpha-D-galactose-1-phosphate uridylyltransferase, EC 2.7.7.12
   UDP-glucose + D-Galactose 1-phosphate <-> UDP-galactose + Glucose-1-phosphate  (cytosol)

4. Galactosylglycerol galactohydrolase, EC 3.2.1.22
   H2O + Galactosylglycerol -> Glycerol + Galactose  (cytosol)

5. ATP:D-galactose 1-phosphotransferase, EC 2.7.1.6
   ATP + Galactose -> ADP + D-Galactose 1-phosphate  (cytosol)

6. D-Galactose:NAD+ 1-oxidoreductase, EC 1.1.1.21
   NADH + H+ + Galactose <-> NAD + Dulcose  (cytosol)

7. Protein-N(pai)-phosphohistidine:sugar N(pai)-phosphotransferase, EC 2.7.1.69
   H+ + Dulcose + Protein N-pros-phosphohistidine -> Galactitol 1-phosphate + Protein histidine  (cytosol)

8. D-Galactose:NADP+ 1-oxidoreductase, EC 1.1.1.21
   NADPH + H+ + Galactose <-> NADP + Dulcose  (cytosol)

9. 1-alpha-D-Galactosyl-myo-inositol galactohydrolase, EC 3.2.1.22
   H2O + Galactinol -> Galactose + L-Inositol  (cytosol)

10. Epimelibiose galactohydrolase, EC 3.2.1.22
   H2O + Epimelibiose -> Galactose + D-Mannose  (cytosol)

11. Melibiitol galactohydrolase, EC 3.2.1.22
   H2O + Melibiitol -> Galactose + Sorbitol  (cytosol)

12. ATP:D-tagatose-6-phosphate 1-phosphotransferase, EC 2.7.1.11, 2.7.1.144, 2.7.1.145, 2.7.1.56
   ATP + D-Tagatose 6-phosphate -> ADP + D-Tagatose 1,6-biphosphate  (cytosol)

13. ITP:D-Tagatose 6-phosphate 1-phosphotransferase, EC 2.7.1.11
   ITP + D-Tagatose 6-phosphate <-> IDP + D-Tagatose 1,6-biphosphate  (cytosol)

14. CTP:D-Tagatose 6-phosphate 1-phosphotransferase, EC 2.7.1.11
   CTP + D-Tagatose 6-phosphate -> CDP + D-Tagatose 1,6-biphosphate  (cytosol)

15. UTP:D-Tagatose 6-phosphate 1-phosphotransferase, EC 2.7.1.11
   UTP + D-Tagatose 6-phosphate -> UDP + D-Tagatose 1,6-biphosphate  (cytosol)

16. a-galactosidase (stachyose), EC 3.2.1.22
   H2O + Stachyose -> Galactose + Melitose  (cytosol)

17. Raffinose galactohydrolase, EC 3.2.1.22
   H2O + Melitose -> Sucrose + Galactose  (cytosol)

18. alpha-D-Glucoside glucohydrolase, EC 3.2.1.20, 3.2.1.26, 3.2.1.48
   H2O + Sucrose -> D-Glucose + D-Fructose  (cytosol)

19. rxn03838, EC 3.2.1.22
   H2O + Manninotriose -> Galactose + Melibiose  (cytosol)

20. alpha-D-Glucoside glucohydrolase, EC 3.2.1.20, 3.2.1.22
   H2O + Melibiose -> D-Glucose + Galactose  (cytosol)

21. Protein-N(pai)-phosphohistidine:sugar N(pai)-phosphotransferase, EC 2.7.1.69
   H+ + LACT + Protein N-pros-phosphohistidine -> Lactose-6-phosphate + Protein histidine  (cytosol)